Atrazine degradation - Acetobacter orientalis
KEGG pathway aot00791
Organism: Acetobacter orientalis (Prokaryotes > Bacteria > Alphaproteobacteria > Acetobacter)
Derived from the reference map by orthology, which does not show that the pathway is active here.
Class: Metabolism > Xenobiotics biodegradation and metabolism

## Reactions
* Urea => CO2. Urea + H2O <=> CO2 + 2 Ammonia (R00131, EC 3.5.1.5). Catalysed by urease subunit alpha: AcetOri_orf00952; urease subunit beta: AcetOri_orf00954; urease subunit gamma: AcetOri_orf00955.
* Urea => Urea-1-carboxylate. ATP + Urea + HCO3- <=> ADP + Orthophosphate + Urea-1-carboxylate (R00774, EC 6.3.4.6). Catalysed by urea/guanidine carboxylase: AcetOri_orf04249.
* Urea-1-carboxylate => CO2. Urea-1-carboxylate + H2O <=> 2 CO2 + 2 Ammonia (R00005, EC 3.5.1.54). Catalysed by allophanate hydrolase: AcetOri_orf04250.
* Urea => HCO3-. Urea + 2 H2O <=> HCO3- + 2 Ammonia (R13420, EC 3.5.1.5). Catalysed by urease subunit alpha: AcetOri_orf00952; urease subunit beta: AcetOri_orf00954; urease subunit gamma: AcetOri_orf00955.
* ATP + Guanidine + HCO3- <=> ADP + Orthophosphate + Carboxyguanidine (R13626, EC 6.3.4.26). Catalysed by urea/guanidine carboxylase: AcetOri_orf04249.
